EMBL GEMs Arenimonas malthae CC JY 1: Lipopolysaccharide Biosynthesis / Recycling
Organism: Arenimonas malthae CC JY 1
21 reactions and 16 genes.
The model file names no subsystems; reactions are grouped by the subsystem or pathway that their identifiers have in BiGG, VMH, KEGG or MetaCyc, so a group may be only a fragment of its pathway.

reaction | equation | compartment | EC | gene rule | PMID
KDOPS: 3-deoxy -D-manno-octulosonic -acid 8-phosphate synthase | D-Arabinose 5-phosphate + H2O + Phosphoenolpyruvate => 3-Deoxy-D-manno-octulosonate 8-phosphate + Phosphate | cytosol | 2.5.1.55 | WP_043804922.1 | -
KDOPP: 3-deoxy-manno-octulosonate-8-phosphatase | H2O + 3-Deoxy-D-manno-octulosonate 8-phosphate => 3-Deoxy-D-manno-2-octulosonate + Phosphate | cytosol | 3.1.3.45 | WP_043803550.1 | -
KDOCT2: 3-deoxy-manno-octulosonate cytidylyltransferase | CTP + 3-Deoxy-D-manno-2-octulosonate => CMP-3-deoxy-D-manno-octulosonate + Diphosphate | cytosol | 2.7.7.38 | WP_043799346.1 | -
MOAT: 3-deoxy-D-manno-octulosonic acid transferase | CMP-3-deoxy-D-manno-octulosonate + 2,3,2'3'-Tetrakis(beta-hydroxymyristoyl)-D-glucosaminyl-1,6-beta-D-glucosamine 1,4'-bisphosphate => CMP + H+ + KDO-lipid IV(A) | cytosol | 2.4.99.12 | WP_043805212.1 | -
MOAT2: 3-deoxy-D-manno-octulosonic acid transferase | CMP-3-deoxy-D-manno-octulosonate + KDO-lipid IV(A) => CMP + H+ + KDO(2)-lipid IV(A) | cytosol | 2.4.99.13 | WP_043805212.1 | -
EDTXS1: Endotoxin Synthesis (lauroyl transferase) | Dodecanoyl-ACP (n-C12:0ACP) + KDO(2)-lipid IV(A) => Acyl carrier protein + KDO(2)-lipid IV(A) with laurate | cytosol | 2.3.1.241 | WP_043805197.1 | -
UAGAAT: UDP-N-acetylglucosamine acyltransferase | (R)-3-Hydroxytetradecanoyl-[acyl-carrier protein] + UDP-N-acetyl-D-glucosamine <=> Acyl carrier protein + UDP-3-O-(3-hydroxytetradecanoyl)-N-acetylglucosamine | cytosol | 2.3.1.129 | WP_043802673.1 or (WP_034210536.1 and WP_043802673.1) | -
UHGADA: UDP-3-O-acetylglucosamine deacetylase | H2O + UDP-3-O-(3-hydroxytetradecanoyl)-N-acetylglucosamine => Acetate + UDP-3-O-(3-hydroxytetradecanoyl)-D-glucosamine | cytosol | 3.5.1.108 | WP_043804737.1 | -
U23GAAT: UDP-3-O-(3-hydroxymyristoyl)glucosamine acyltransferase | (R)-3-Hydroxytetradecanoyl-[acyl-carrier protein] + UDP-3-O-(3-hydroxytetradecanoyl)-D-glucosamine => Acyl carrier protein + H+ + UDP-2,3-bis(3-hydroxytetradecanoyl)glucosamine | cytosol | 2.3.1.191 | WP_043802669.1 | -
LPADSS: Lipid A disaccaride synthase | 2,3-Bis(3-hydroxytetradecanoyl)-beta-D-glucosaminyl 1-phosphate + UDP-2,3-bis(3-hydroxytetradecanoyl)glucosamine => H+ + Lipid A Disaccharide + UDP | cytosol | 2.4.1.182 | WP_043802675.1 | -
TDSK: Tetraacyldisaccharide 4'kinase | ATP + Lipid A Disaccharide => ADP + H+ + 2,3,2'3'-Tetrakis(beta-hydroxymyristoyl)-D-glucosaminyl-1,6-beta-D-glucosamine 1,4'-bisphosphate | cytosol | 2.7.1.130 | WP_043799611.1 | -
USHD: UDP-sugar hydrolase | H2O + UDP-2,3-bis(3-hydroxytetradecanoyl)glucosamine => 2 H+ + 2,3-Bis(3-hydroxytetradecanoyl)-beta-D-glucosaminyl 1-phosphate + UMP | cytosol | 3.6.1.54 | WP_043802589.1 or WP_043803709.1 | -
EDTXS2: Endotoxin Synthesis (myristoyl transferase) | KDO(2)-lipid IV(A) with laurate + Myristoyl-ACP (n-C14:0ACP) => Acyl carrier protein + KDO(2)-lipid (A) | cytosol | 2.3.1.243 | - | -
LIPAabcpp: Lipid A transport via ABC system (periplasm) | ATP [cytosol] + H2O [cytosol] + KDO(2)-lipid (A) [cytosol] => ADP [cytosol] + H+ [cytosol] + Phosphate [cytosol] + KDO(2)-lipid (A) [periplasm] | several | - | WP_043799344.1 or WP_043804676.1 | -
PETNT161pp: Phosphoethanolamine transferase (c-C16:1) | KDO(2)-lipid (A) + Phosphatidylethanolamine (dihexadec-9enoyl, n-C16:1) => 1,2-Diacyl-sn-glycerol (dihexadec-9-enoyl, n-C16:1) + Phosphoethanolamine KDO(2)-lipid (A) | periplasm | - | WP_052385831.1 | -
ENLIPAtex: Phosphoethanolamine lipid A transport via vector (periplasm to extracellular) | Phosphoethanolamine KDO(2)-lipid (A) [periplasm] => Phosphoethanolamine KDO(2)-lipid (A) [extracellular space] | several | - | - | -
PETNT181pp: Phosphoethanolamine transferase (c-C16:1) | KDO(2)-lipid (A) + Phosphatidylethanolamine (dioctadec-11-enoyl, n-C18:1) => 1,2-Diacyl-sn-glycerol (dioctadec-11-enoyl, n-C18:1) + Phosphoethanolamine KDO(2)-lipid (A) | periplasm | - | WP_052385831.1 | -
EDTXS3: Endotoxin Synthesis (palmitoleoyl ACP) | Cis-hexadec-9-enoyl-[acyl-carrier protein] (n-C16:1) + KDO(2)-lipid IV(A) => Acyl carrier protein + KDO(2)-lipid IV(A) with palmitoleoyl | cytosol | - | WP_043805197.1 | -
EDTXS4: Endotoxin Synthesis (myristoyl transferase) | KDO(2)-lipid IV(A) with palmitoleoyl + Myristoyl-ACP (n-C14:0ACP) => Acyl carrier protein + Cold adapted KDO(2)-lipid (A) | cytosol | - | - | -
LIPACabcpp: Lipid (cold) A transport via ABC system (periplasm) | ATP [cytosol] + H2O [cytosol] + Cold adapted KDO(2)-lipid (A) [cytosol] => ADP [cytosol] + H+ [cytosol] + Phosphate [cytosol] + Cold adapted KDO(2)-lipid (A) [periplasm] | several | - | WP_043799344.1 | -
CLIPAtex: Cold lipid A transport via vector (periplasm to extracellular) | Cold adapted KDO(2)-lipid (A) [periplasm] => Cold adapted KDO(2)-lipid (A) [extracellular space] | several | - | - | -